Multi-process regulation > Programmed Cell Death (PCD) system > LSD-interacting PCD regulatory protein (GILP)
Schrenkiella parvula, MapMan bin assignment (PLAZA 5.0)

Identifier: 27.2.2
Parent bin: Multi-process regulation > Programmed Cell Death (PCD) system

Genes assigned to this bin (1):
- Sp6g30790
